A KEGG organism pathway
Organism: Candidatus Electrothrix communis (Prokaryotes > Bacteria > Thermodesulfobacteriota > Electrothrix)
Genes are placed on KEGG's reference pathway by orthology. The organism may not use every step.

## Reaction sequence 1 (genes listed for only part of it)
(1) Pyruvate => (R)-2-Methylmalate. Reaction R07399. No gene is listed for this step.
(2) (R)-2-Methylmalate <=> 2-Methylmaleate. (R)-2-Methylmalate <=> 2-Methylmaleate + H2O (R03896, EC 4.2.1.35). Catalysed by 3-isopropylmalate/(R)-2-methylmalate dehydratase large subunit: QTN59_09665; 3-isopropylmalate/(R)-2-methylmalate dehydratase small subunit: leuD (QTN59_09670).
(3) 2-Methylmaleate <=> D-erythro-3-Methylmalate. 2-Methylmaleate + H2O <=> D-erythro-3-Methylmalate (R03898, EC 4.2.1.35). Catalysed by 3-isopropylmalate/(R)-2-methylmalate dehydratase large subunit: QTN59_09665; 3-isopropylmalate/(R)-2-methylmalate dehydratase small subunit: leuD.
(4) D-erythro-3-Methylmalate <=> 2-Oxobutanoate. 2-Oxobutanoate + CO2 + NADH + H+ <=> D-erythro-3-Methylmalate + NAD+ (R00994, EC 1.1.1.85). Catalysed by 3-isopropylmalate dehydrogenase: leuB (QTN59_05670).

## Further reactions
- Pyruvate => (S)-2-Acetolactate. (S)-2-Acetolactate + CO2 <=> 2 Pyruvate (R00226, EC 2.2.1.6). Catalysed by acetolactate synthase I/II/III large subunit: QTN59_05260, ilvB (QTN59_07465), QTN59_14880; acetolactate synthase I/III small subunit: ilvN (QTN59_07460).
- Itaconate <=> Itaconyl-CoA. ATP + Itaconate + CoA <=> ADP + Orthophosphate + Itaconyl-CoA (R02404, EC 6.2.1.5). Catalysed by succinyl-CoA synthetase alpha subunit: sucD (QTN59_01165); succinyl-CoA synthetase beta subunit: sucC (QTN59_01170).

This pathway is C5-Branched dibasic acid metabolism - Candidatus Electrothrix communis.
KEGG pathway ecom00660
Class: Metabolism > Carbohydrate metabolism
